EMBL GEMs Prevotellamassilia timonensis Marseille P2831: genome-scale metabolic model of Prevotellamassilia timonensis Marseille P2831
Built automatically with CarveMe from the RefSeq genome (Machado et al. 2018, PMID 30192979).

The model has 1145 reactions, 895 metabolites and 406 genes. Metabolites by compartment: cytosol 638, periplasm 148, extracellular space 109.
The model file names no subsystems; reactions are grouped by the subsystem or pathway that their identifiers have in BiGG, VMH, KEGG or MetaCyc, so a group may be only a fragment of its pathway.

Subsystems (reactions, genes):
- Exchange and demand reactions: 109, 0
- Cell Envelope Biosynthesis: 98, 27
- Glycerophospholipid metabolism: 89, 8
- Transport, Inner Membrane: 87, 13
- Cofactor and Prosthetic Group Biosynthesis: 84, 65
- Nucleotide Salvage Pathway: 81, 34
- Lipopolysaccharide Biosynthesis / Recycling: 59, 19
- Alternate Carbon Metabolism: 49, 43
- Transport, Outer Membrane Porin: 49, 2
- Transport: 39, 20
- Transport, extracellular: 31, 14
- Purine and Pyrimidine Biosynthesis: 23, 23
- Inorganic Ion Transport and Metabolism: 23, 10
- Tyrosine, Tryptophan, and Phenylalanine Metabolism: 19, 20
- Murein Recycling: 17, 11
- Membrane Lipid Metabolism: 16, 7
- Glycolysis / Gluconeogenesis: 16, 17
- Arginine and proline metabolism: 15, 10
- Valine, leucine, and isoleucine metabolism: 15, 10
- Murein Biosynthesis: 12, 5
- Methionine Metabolism: 12, 7
- Cysteine Metabolism: 11, 12
- Threonine and Lysine Metabolism: 11, 9
- Reactions with no subsystem: 11, 5
- Histidine metabolism: 10, 8
- Folate Metabolism: 9, 6
- Alanine and Aspartate Metabolism: 8, 10
- Oxidative Phosphorylation: 8, 8
- Pentose phosphate pathway: 8, 5
- Citric Acid Cycle: 6, 7
- Nitrogen metabolism: 6, 3
- Transport, Outer Membrane: 6, 1
- Glutamate metabolism: 6, 6
- NAD Metabolism: 6, 3
- Pyruvate metabolism: 5, 6
- Glycine and Serine Metabolism: 5, 6
- Vitamins and Cofactor Biosynthesis: 5, 2
- Nucleotide Metabolism: 4, 4
- Methylglyoxal Metabolism: 4, 3
- Amino acids and related molecules: 4, 1
- Anaplerotic Reactions: 4, 4
- Lipids: 3, 3
- Butanoate metabolism: 3, 2
- Amino Acid Metabolism: 3, 3
- Membrane bioenergetics: 3, 2
- Fatty Acid Metabolism: 3, 0
- Mannan Metabolism: 3, 1
- Glycine, serine, alanine, and threonine metabolism: 3, 2
- Fatty acid synthesis: 3, 2
- Fatty Acid Degradation: 2, 1
- Nucleotides: 2, 3
- Pyrimidine metabolism: 2, 2
- Riboflavin metabolism: 2, 2
- Polyprenyl Metabolism: 2, 1
- Central Metabolism: 2, 4
- Galactose metabolism: 2, 1
- Biomass and maintenance functions: 2, 3
- Respiration: 2, 1
- Ubiquinone and other terpenoid-quinone biosynthesis: 1, 1
- Coenzymes and prosthetic groups: 1, 1
- IMP Biosynthesis: 1, 1
- Purine metabolism: 1, 0
- Starch metabolism: 1, 1
- Phenylalanine, tyrosine and tryptophan biosynthesis: 1, 2
- Alternate Carbon and Nitrogen source, Amines and Polyamines Metabolism: 1, 1
- Lysine biosynthesis: 1, 1
- Folate biosynthesis: 1, 0
- Fatty acid activation: 1, 1
- Phosphate and sulfur: 1, 0
- Glyoxylate Metabolism: 1, 0
- Glycogen Metabolism: 1, 1
- Fatty acid elongation: 1, 2
- Laminarine Metabolism: 1, 1
- Fructose and mannose metabolism: 1, 1
- Carbohydrates and related molecules: 1, 0
- Inositol phosphate metabolism: 1, 1
- Vitamin B6 metabolism: 1, 1
- Pyridoxine Metabolism: 1, 0
- Cofactor Metabolism: 1, 1
- Lipopolysaccharide biosynthesis: 1, 1
- Thiamine metabolism: 1, 0

Biomass reaction Biomass reaction: 0.000215957 10-Formyltetrahydrofolate + 0.497466 L-Alanine + 0.000215957 S-Adenosyl-L-methionine + 0.286451 L-Arginine + 0.233442 L-Asparagine + 0.233442 L-Aspartate + 52.4155 ATP + 0.00504062 Calcium + 0.00504062 Chloride + 0.000557809 Coenzyme A + 9.68419e-05 Co2+ + 0.129292 CTP + 0.000686609 Cu2+ + 0.0886878 L-Cysteine + 0.0253397 DATP + 0.0261638 DCTP + 0.0261638 DGTP + 0.0253397 DTTP + 0.000215957 Flavin adenine dinucleotide oxidized + 0.00650293 Fe2+ + 0.00756142 Fe3+ + 0.254849 L-Glutamine + 0.254849 L-Glutamate + 0.59329 Glycine + 0.208303 GTP + 47.0666 H2O + 0.0917461 L-Histidine + 0.281354 L-Isoleucine + 0.189029 Potassium + 0.436303 L-Leucine + 0.332324 L-Lysine + 0.148832 L-Methionine + 0.00840103 Magnesium + 0.000215957 5,10-Methylenetetrahydrofolate + 0.000669178 Mn2+ + 9.68419e-05 Menaquinol 8 + 0.00177318 Nicotinamide adenine dinucleotide + 0.000432883 Nicotinamide adenine dinucleotide phosphate + 0.179414 L-Phenylalanine + 0.214074 L-Proline + 0.000215957 Pyridoxal 5'-phosphate + 0.000215957 Riboflavin + 0.208977 L-Serine + 0.004201 Sulfate + 0.000215957 5,6,7,8-Tetrahydrofolate + 0.000215957 Thiamine diphosphate + 0.245675 L-Threonine + 0.0550478 L-Tryptophan + 0.133541 L-Tyrosine + 0.0968419 Undecaprenyl-diphospho-N-acetylmuramoyl-(N-acetylglucosamine)-L-ala-D-glu-meso-2,6-diaminopimeloyl-D-ala-D-ala + 0.139553 UTP + 0.409798 L-Valine + 0.000330231 Zinc => 52.2462 ADP + 52.2462 H+ + 52.242 Phosphate + 0.749462 Diphosphate